Hyaluronan biosynthesis in Rhinopomastus cyanomelas

Class: Glycan biosynthesis. Proteins placed by automatic annotation (unreviewed entries).

Member: hyaluronan synthase (EC 2.4.1.212). Genes: Has2 (RHICYA_R08148, A0A7L1NDD7)
  N-acetyl-beta-D-glucosaminyl-(1->4)-[hyaluronan](n) + UDP-alpha-D-glucuronate = [hyaluronan](n+1) + UDP + H(+) [RHEA:12528]
  [hyaluronan](n) + UDP-N-acetyl-alpha-D-glucosamine = N-acetyl-beta-D-glucosaminyl-(1->4)-[hyaluronan](n) + UDP + H(+) [RHEA:20465]
